One subsystem of AGORA2 Streptococcus parauberis KRS 02109, a genome-scale metabolic model of Streptococcus parauberis KRS 02109, version 2.01: 15 reactions and 18 genes.

- 5-amino-1-(5-phospho-D-ribosyl)imidazole-4-carboxylate + H+ → 5-amino-1-(5-phospho-D-ribosyl)imidazole + CO2 in the cytosol. 5aizc decarboxylase (EC 4.1.1.21), encoded by (SPJ2_RS07325 and SPJ2_RS07330) or SPJ2_RS07325 or SPJ2_RS07330.
- 5-Hydroxyisourate + H2O ⇌ 5-Hydroxy-2-oxo-4-ureido-2,5-dihydro-1H-imidazole-5-carboxylate + H+ in the cytosol. 5-Hydroxyisourate amidohydrolase, encoded by WP_003107006.1 or SPJ2_RS03890.
- Adenosine + H2O + H+ → Inosine + Ammonium in the cytosol. Adenosine Deaminase (EC 3.5.4.4), encoded by SPJ2_RS01490 or WP_003106445.1.
- Inosine + phosphate ⇌ Hypoxanthine + alpha-D-Ribose 1-phosphate in the cytosol. Purine-Nucleoside Phosphorylase (Inosine) (EC 2.4.2.1, 2.4.2.15), encoded by (SPJ2_RS04040 or SPJ2_RS04045) or (WP_003107047.1 or WP_003104363.1).
- Deoxyinosine + phosphate ⇌ 2-Deoxy-D-ribose 1-phosphate + Hypoxanthine in the cytosol. Purine-Nucleoside Phosphorylase (Deoxyinosine) (EC 2.4.2.1, 2.4.2.4), encoded by (SPJ2_RS04045 or SPJ2_RS04040) or (WP_003107047.1 or WP_003104363.1).
- 2-deoxyadenosine + phosphate ⇌ 2-Deoxy-D-ribose 1-phosphate + Adenine in the cytosol. Purine-Nucleoside Phosphorylase (Deoxyadenosine) (EC 2.4.2.1), encoded by (SPJ2_RS04045 or SPJ2_RS04040) or (WP_003107047.1 or WP_003104363.1).
- Deoxyguanosine + phosphate ⇌ 2-Deoxy-D-ribose 1-phosphate + Guanine in the cytosol. Purine-Nucleoside Phosphorylase (Deoxyguanosine) (EC 2.4.2.1, 2.4.2.4), encoded by (SPJ2_RS04040 or SPJ2_RS04045) or (WP_003104363.1 or WP_003107047.1).
- Guanine + H2O + H+ → Ammonium + Xanthine in the cytosol. Guanine Deaminase (EC 3.5.4.3), encoded by SPJ2_RS01490 or WP_003106445.1.
- H2O + Xanthine ⇌ 5-Ureido-4-imidazole carboxylate + H+ in the cytosol. Xanthine hydrolysis, encoded by SPJ2_RS03910 or WP_003107009.1.
- 5-Phospho-alpha-D-ribose 1-diphosphate + Xanthine → Diphosphate + Xanthosine 5-phosphate in the cytosol. xanthine phosphoribosyltransferase (EC 2.4.2.22, 2.4.2.8), encoded by SPJ2_RS10105 or (SPJ2_RS03015 or WP_003103086.1).
- Guanosine + phosphate ⇌ Guanine + alpha-D-Ribose 1-phosphate in the cytosol. Purine-Nucleoside Phosphorylase (Guanosine) (EC 2.4.2.1, 2.4.2.15), encoded by (SPJ2_RS04045 or SPJ2_RS04040) or (WP_003107047.1 or WP_003104363.1).
- Nebularine + phosphate ⇌ Purine + alpha-D-Ribose 1-phosphate in the cytosol. Purine nucleoside:orthophosphate ribosyltransferase, encoded by WP_003107047.1 or WP_003104363.1.
- phosphate + Urate-3-ribonucleoside ⇌ alpha-D-Ribose 1-phosphate + Urate in the cytosol. Urate-3-ribonucleoside:orthophosphate D-ribosyltransferase, encoded by SPJ2_RS03570 or WP_003102832.1.
- allantoate + H2O ⇌ (-)-Ureidoglycolate + Urea in the cytosol. Allantoate amidinohydrolase (EC 3.5.3.4), encoded by WP_003106386.1.
- N-Formimidoylglycine ⇌ 4-Imidazolone + H2O + H+ in the cytosol. N-Formiminoglycine hydroxylase, encoded by WP_003107009.1 or SPJ2_RS03910.

Subsystem: Purine catabolism